Organism: Arabidopsis thaliana
Source: PlantRegMap
Method: promoter motif matches that lie in conserved elements or pass the FunTFBS conservation filter

Targets with a functional binding site (FunTFBS) (193):
ABCB28, ABCG16, ABCG25, ABCI19, ABCI20, ABIL1, ACR7, ADK, AFP3, ALDH5F1, ALIS5, ALY2, AMY3, AT1G08170, AT1G08340, AT1G10090, AT1G10350, AT1G12300, AT1G12423, AT1G15175, AT1G15180, AT1G16740, AT1G20100, AT1G20110, AT1G20890,
AT1G22600, AT1G23070, AT1G23200, AT1G27300, AT1G27330, AT1G27350, AT1G28530, AT1G28540, AT1G30290, AT1G30300, AT1G30690, AT1G49450, AT1G51400, AT1G53163, AT1G54840, AT1G54850, AT1G56220, AT1G65200, AT1G68440, AT1G71350, AT1G73920, AT1G74840, AT1G77810, AT2G19400, AT2G21430,
AT2G23370, AT2G24440, AT2G28780, AT2G30150, AT2G36895, AT2G37240, AT2G37750, AT2G38740, AT2G39280, AT2G45412, AT3G03680, AT3G03790, AT3G15090, AT3G15670, AT3G17365, AT3G24614, AT3G24615, AT3G24840, AT3G26440, AT3G27210, AT3G49140, AT3G53040, AT3G56350, AT3G56360, AT3G57060,
AT3G57062, AT3G57540, AT3G57970, AT3G59490, AT3G59500, AT3G59670, AT3G61290, AT3G61870, AT3G62120, AT4G01880, AT4G01883, AT4G11570, AT4G14805, AT4G16155, AT4G28703, AT4G29905, AT4G30780, AT4G32760, AT4G33467, AT4G35850, AT4G36700, AT4G38401, AT5G01420, AT5G02280, AT5G08580,
AT5G11700, AT5G14260, AT5G15190, AT5G15500, AT5G15510, AT5G24970, AT5G24980, AT5G38520, AT5G39730, AT5G42050, AT5G43100, AT5G43400, AT5G43770, AT5G47920, AT5G53050, AT5G55660, AT5G61950, ATMAP4K ALPHA1, ATOEP16-2, BAM2, BCDH BETA1, BEH4, BETA-OHASE 2, BHLH100, CAC1,
CAX9, CDPK6, CFIM-25, ckl4, CLF, CNI1, CNX1, COR413-PM1, CPA, CS26, DIN4, DRT112, DUF6, EBS5, ECA4, EDR1, EXLA2, FER2, FLS1, GH3.3, GH9B1, GRP2B, GTE8, IPK1, KICP-02,
KINESIN-12B, LETM1, LQY1, LTI65, MAPKKK16, MBF1C, MSH7, MUR3, NET3C, NF-YB5, NHL25, ORP1C, OXS2, p24delta5, PAHX, PGP1, PHS1, PSAH-1, PSBQ-2, PSI-P, RD26, RPE, RPN12b, RS31, RTFL17,
SAR1B, SDH2-3, SEP2, SHOC1, SNRK2.1, ST2A, SULTR1;2, TBP2, THI1, TIM17-1, TPC1, TRFL1, TROL, UGE2, UP6, VIP3, WRKY2, YCF37

Targets with a motif in a conserved element (1088):
AAE14, AAE17, AAE3, AAE7, ABCF1, ABCF2, ABCG1, ABCI21, ACA8, ACLB-1, ACR6, ACX2, ACYB-2, ADH1, AFP2, AGL44, AGP2, AGT2, AGY1, AHG1, AIR12, AIRP2, AK-HSDH I, AK-HSDH II, ALB3,
ALDH3I1, ALDH6B2, ALDH7B4, ALG3, ALP, ANNAT1, ANT1, ANTR2, APL3, APR2, APX2, ARF19, ARP5, ASG4, AT-HSFA7B, AT1G02040, AT1G02670, AT1G02700, AT1G03050, AT1G03270, AT1G03520, AT1G04420, AT1G05136, AT1G07500, AT1G07590,
AT1G07660, AT1G07870, AT1G09870, AT1G10280, AT1G11210, AT1G11880, AT1G11960, AT1G11970, AT1G12150, AT1G12160, AT1G12380, AT1G12630, AT1G12990, AT1G13640, AT1G13820, AT1G14010, AT1G14345, AT1G14490, AT1G15140, AT1G15150, AT1G15165, AT1G15170, AT1G15290, AT1G15320, AT1G15330,
AT1G18460, AT1G18740, AT1G18900, AT1G19000, AT1G19110, AT1G19210, AT1G19310, AT1G19394, AT1G19396, AT1G19490, AT1G19660, AT1G20180, AT1G21327, AT1G21440, AT1G21528, AT1G21680, AT1G21770, AT1G22750, AT1G22850, AT1G22860, AT1G23440, AT1G24530, AT1G24580, AT1G25570, AT1G26270,
AT1G26800, AT1G27420, AT1G29060, AT1G29310, AT1G32410, AT1G32710, AT1G33590, AT1G33600, AT1G33610, AT1G33612, AT1G47970, AT1G47980, AT1G48120, AT1G49870, AT1G50440, AT1G50450, AT1G50732, AT1G52220, AT1G52615, AT1G52618, AT1G53025, AT1G53400, AT1G53560, AT1G53770, AT1G54110,
AT1G54200, AT1G54500, AT1G55140, AT1G55220, AT1G55265, AT1G55365, AT1G56080, AT1G56085, AT1G56660, AT1G62181, AT1G62420, AT1G62590, AT1G62620, AT1G62870, AT1G63340, AT1G63370, AT1G63380, AT1G63390, AT1G63400, AT1G63420, AT1G64050, AT1G64470, AT1G67310, AT1G67700, AT1G67785,
AT1G67792, AT1G67856, AT1G67880, AT1G68650, AT1G68770, AT1G69480, AT1G69570, AT1G69890, AT1G70480, AT1G70590, AT1G70950, AT1G71000, AT1G71080, AT1G71090, AT1G71210, AT1G71710, AT1G72510, AT1G73050, AT1G73120, AT1G73170, AT1G73860, AT1G73980, AT1G74448, AT1G74450, AT1G74730,
AT1G74929, AT1G75000, AT1G75170, AT1G75200, AT1G75210, AT1G75460, AT1G75490, AT1G75620, AT1G75760, AT1G76020, AT1G76570, AT1G77250, AT1G77290, AT1G78020, AT1G78250, AT1G78895, AT1G79290, AT1G79300, AT1G79630, AT1G80570, AT1G80850, AT2G01080, AT2G01422, AT2G01900, AT2G02410,
AT2G05765, AT2G07672, AT2G07768, AT2G07787, AT2G07830, AT2G14510, AT2G15690, AT2G15695, AT2G17295, AT2G17680, AT2G18070, AT2G18090, AT2G18340, AT2G18540, AT2G19790, AT2G20250, AT2G20780, AT2G21300, AT2G21720, AT2G21960, AT2G22241, AT2G23118, AT2G23120, AT2G23390, AT2G24020,
AT2G25430, AT2G25520, AT2G25890, AT2G26380, AT2G27560, AT2G27570, AT2G27590, AT2G28940, AT2G29628, AT2G29654, AT2G30000, AT2G31850, AT2G33180, AT2G33845, AT2G34450, AT2G34460, AT2G34620, AT2G35260, AT2G36030, AT2G36571, AT2G36630, AT2G36632, AT2G37470, AT2G37650, AT2G37660,
AT2G37800, AT2G37880, AT2G38000, AT2G38465, AT2G38905, AT2G39170, AT2G39950, AT2G40770, AT2G41190, AT2G41750, AT2G41760, AT2G41870, AT2G42660, AT2G42750, AT2G42955, AT2G43240, AT2G43390, AT2G43480, AT2G44730, AT2G45010, AT2G45720, AT2G45730, AT2G45820, AT2G46550, AT2G46787,
AT2G46910, AT2G47390, AT2G47710, AT2G47720, AT2G47790, AT2G47890, AT2G48130, AT3G01060, AT3G01570, AT3G01580, AT3G01590, AT3G02390, AT3G02480, AT3G03150, AT3G03160, AT3G03170, AT3G03456, AT3G03550, AT3G04830, AT3G05260, AT3G05400, AT3G05425, AT3G05430, AT3G06670, AT3G06868,
AT3G07090, AT3G07180, AT3G07185, AT3G07250, AT3G07470, AT3G07480, AT3G07940, AT3G08630, AT3G08762, AT3G09480, AT3G09490, AT3G09670, AT3G09690, AT3G09850, AT3G09860, AT3G10530, AT3G11560, AT3G11590, AT3G11930, AT3G12320, AT3G12385, AT3G12390, AT3G12502, AT3G12955, AT3G13040,
AT3G13130, AT3G13310, AT3G13600, AT3G13670, AT3G13740, AT3G13980, AT3G14067, AT3G14595, AT3G15250, AT3G15251, AT3G15280, AT3G15290, AT3G15357, AT3G15548, AT3G15550, AT3G16117, AT3G16120, AT3G18950, AT3G19035, AT3G19100, AT3G19500, AT3G19540, AT3G20340, AT3G22440, AT3G22968,
AT3G22970, AT3G23080, AT3G23700, AT3G24190, AT3G25160, AT3G25233, AT3G25240, AT3G26360, AT3G26910, AT3G27250, AT3G27470, AT3G28430, AT3G29075, AT3G30460, AT3G47160, AT3G48820, AT3G48830, AT3G49720, AT3G50690, AT3G50808, AT3G50860, AT3G50910, AT3G51070, AT3G51370, AT3G51400,
AT3G51470, AT3G51510, AT3G52110, AT3G52302, AT3G53170, AT3G53380, AT3G53400, AT3G53402, AT3G53470, AT3G53580, AT3G53640, AT3G53650, AT3G53668, AT3G53670, AT3G53775, AT3G53830, AT3G53850, AT3G54130, AT3G54500, AT3G55640, AT3G56050, AT3G56140, AT3G56270, AT3G56320, AT3G56330,
AT3G56370, AT3G56580, AT3G56920, AT3G57890, AT3G58110, AT3G58140, AT3G58450, AT3G58980, AT3G59580, AT3G60540, AT3G60690, AT3G60897, AT3G61826, AT3G62110, AT3G62260, AT3G62590, AT3G63340, AT3G63460, AT3G66652, AT4G00810, AT4G00840, AT4G00990, AT4G01670, AT4G01865, AT4G02370,
AT4G02940, AT4G03100, AT4G03150, AT4G05070, AT4G05071, AT4G08230, AT4G09012, AT4G09060, AT4G09750, AT4G10730, AT4G10955, AT4G11730, AT4G11800, AT4G12130, AT4G12680, AT4G13010, AT4G13590, AT4G14270, AT4G14420, AT4G14490, AT4G14500, AT4G14620, AT4G14622, AT4G14730, AT4G15470,
AT4G16190, AT4G16490, AT4G16500, AT4G16650, AT4G17720, AT4G17765, AT4G18230, AT4G18335, AT4G18815, AT4G19110, AT4G19112, AT4G19130, AT4G19140, AT4G20362, AT4G21310, AT4G21926, AT4G23050, AT4G23490, AT4G24110, AT4G24480, AT4G25580, AT4G25620, AT4G25690, AT4G25692, AT4G26480,
AT4G26630, AT4G27530, AT4G27657, AT4G27840, AT4G28290, AT4G29390, AT4G29400, AT4G29960, AT4G31115, AT4G31270, AT4G31310, AT4G31340, AT4G31510, AT4G32290, AT4G32330, AT4G32480, AT4G33980, AT4G35170, AT4G36600, AT4G36820, AT4G37220, AT4G37240, AT4G37380, AT4G37480, AT4G37510,
AT4G37710, AT4G37895, AT4G38060, AT4G39838, AT4G39986, AT4G40011, AT5G01075, AT5G01200, AT5G01260, AT5G01881, AT5G02021, AT5G02090, AT5G02160, AT5G02430, AT5G02950, AT5G03140, AT5G04000, AT5G04090, AT5G04120, AT5G04460, AT5G05200, AT5G05210, AT5G05220, AT5G05370, AT5G05965,
AT5G06220, AT5G06400, AT5G07090, AT5G08570, AT5G10190, AT5G10730, AT5G10980, AT5G11090, AT5G12940, AT5G13100, AT5G13770, AT5G13845, AT5G14500, AT5G15265, AT5G15845, AT5G15910, AT5G16120, AT5G16550, AT5G17040, AT5G17233, AT5G17780, AT5G17795, AT5G18180, AT5G18320, AT5G18450,
AT5G19930, AT5G19940, AT5G20190, AT5G21378, AT5G22470, AT5G23280, AT5G24070, AT5G24155, AT5G24810, AT5G24820, AT5G25100, AT5G25240, AT5G26200, AT5G28310, AT5G35460, AT5G39570, AT5G40645, AT5G40660, AT5G40670, AT5G40800, AT5G41060, AT5G41100, AT5G42053, AT5G42570, AT5G43540,
AT5G44283, AT5G45690, AT5G45840, AT5G46390, AT5G46870, AT5G47180, AT5G47400, AT5G47420, AT5G48675, AT5G49120, AT5G50100, AT5G50360, AT5G50361, AT5G50460, AT5G51010, AT5G51110, AT5G51150, AT5G51530, AT5G51540, AT5G52420, AT5G52430, AT5G52815, AT5G52820, AT5G52950, AT5G52960,
AT5G53270, AT5G53440, AT5G53490, AT5G54165, AT5G55135, AT5G55580, AT5G55950, AT5G56100, AT5G57345, AT5G57610, AT5G57790, AT5G58720, AT5G58800, AT5G59080, AT5G59740, AT5G59900, AT5G59990, AT5G60630, AT5G61190, AT5G61345, AT5G61530, AT5G62420, AT5G62650, AT5G63000, AT5G63180,
AT5G63500, AT5G63640, AT5G63680, AT5G64170, AT5G64180, AT5G64320, AT5G64430, AT5G64780, AT5G64910, AT5G64970, AT5G65120, AT5G65300, AT5G65440, AT5G65550, AT5G65840, AT5G65850, AT5G66120, AT5G66220, AT5G66230, AT5G66580, AT5G66810, AT5G67140, AT5G67220, ATA27, ATAF1,
ATERDJ3B, ATH13, ATK1, AtLEA4-1, ATMG00285, ATMG00960, ATMG01050, ATPC1, ATPD, ATRAD17, ATSDI1, ATTPPA, AtVEX1, AUR2, BAK1, BAM1, BBX27, BBX29, BBX31, BEE1, BEH2, BIM2, BIP1, BIP2, BOA,
BRCA2B, BRU6, BT1, BTI2, BTS, BUB3.1, BUG22, c-NAD-MDH1, CAD5, CALS1, CALS5, CAP1, CaS, CAT8, CCD1, CDF2, CDT1B, CGLD27, CH1, CHY1, CIPK1, CLA1, CLE40, CLE45, CLS,
CO, COL2, COL4, COR27, COS1, CP12-1, CPI1, CPL2, CPSRP54, CPUORF47, CRD1, CRF3, CRF5, CRF6, CRL, CRT1a, CSN5B, CSP3, CYP71B34, CYTC-2, DAL1, DDB2, DEAR2, DER1, DGK1,
DHAR3, DIN10, DMC1, DREB2C, DSI-1VOC, DWF5, EBS1, ECP63, EDA4, EDA6, EDL3, EIN3, EMB2279, EMB3101, ENODL7, EPC1, EPR1, ERD1, ERD2, ERF1-2, ERF15, ERF4, ERF8, ETFQO, ETG1,
EXL2, EXL4, EXO70B1, EXPA2, FBA1, FBH3, FBP, FBS1, FBS2, FBS3, FC1, FD1, FdC2, FDH, FED A, FER3, Fes1B, Fes1C, FHY1, FIB, FIP2, FLC, FMO, ftsh10, GAMMA-TIP,
GB1, GBSS1, GEA6, GH3.1, GH9A3, GIF3, GLX1, GolS3, GSTF8, GSTL3, GSTU9, GTE2, GTE7, GTL1, GUN5, HCEF1, HCF107, HCF109, HCF244, HEME2, HGO, HIT3, HMGB3, HMGB6, HOG1,
HON5, HPR, HSA32, HSFA1E, HTB4, HVA22B, HVA22D, HVA22E, HVA22K, I-2, IAA14, IAA7, IBR5, ICME-LIKE2, IMK2, INT1, INVH, IPK2a, IRX14-L, IRX9-L, ISA3, ISU1, IWS1, KIN10, KIN2,
KING1, KT2/3, LACS8, LHCA1, LHCA2, LHCB6, LHY, LPA3, MAN7, MAPKKK14, MAPKKK18, MBD7, MC4, MC7, MCCA, MCM8, MDAR1, MEE31, MEE50, MIPS1, MIPS2, MIR168a, MIR169g, MIR172b, MIR408,
MIR825, MPK7, MRH1, MRL7-L, MSRB1, MT1A, MT2B, MTP11, MYB105, MYB107, MYB41, MYB61, NAC032, NAC053, NAC062, NAC089, NAC2, NAC3, NACA3, NAD-ME2, NAI2, NCED3, NDB2, NDF5, NEF1,
NET4A, NF-YA1, NF-YA9, NF-YB2, NF-YB3, NF-YB8, NFC5, NHO1, NodGS, NOGC1, NOL, NS1, NTL8, NTMC2T2.1, NUA, NUC-L1, NUFIP, OFP3, OLEO1, OPT3, ORA47, ORA59, ORG1, OTLD1, OTP81,
p24beta2, P58IPK, PAA2, PABN1, PDCB5, PDIL1-1, PDV1, PDX1.2, PER1, PETE1, PEX11D, PEX12, PFK2, PHYC, PIF4, PIL2, PIL6, PIN4, PK1, PLAT1, PMSR4, PNC2, POD1, POP2, PORB,
PP2-A15, PP2A, PRA1.B3, PRF4, PRF5, PRR3, PRR5, PRR9, PSAE-1, PSAE-2, PSAH2, PSAN, PSB28, psbC, PSBO1, PSBP-1, PSBP-2, PSBQA, PSBR, PSBTN, PSBW, PSRP5, PTAC16, PTF1, PUB18,
PUB19, PUB9, PUM18, PUM5, PUP11, PUP16, PYD1, RAB1A, RAB28, RABA4B, RAD4, RAP2.9, RAV1, RBCS1A, RBCS2B, RBCS3B, RBL, RCA, RDR1, RGP1, RH20, RHA2B, RHC1A, RHD1, RIBA2,
RIBA3, RING1A, RKP, RMA1, RMA2, ROC3, ROPGEF1, ROPGEF6, RPC14, RPL23AA, RRTF1, RS31a, RTFL15, RVE1, RVE2, SAC8, SBE2.1, SBH2, SCE1, SCL8, scpl20, SCPL49, SD3, SDG14, SDH2-2,
SEC22, SEF, SEOR1, SGR2, SHD, SIP2, SK13, SK21, SKIP6, SKP2B, SMO1-2, SMP1, SNRK2.7, SOS5, SPD1, SPHK1, SPHK2, SPPA, SPS1, SRF2, SRG3, SRS4, SS1, SS3, SS4,
STY8, SUS3, SYP23, TAF14, TBL2, TBL22, TBL45, TBP1, TFIIS, THIC, TIC, Tic22-III, TIL, TIM10, TIM9, TIP2;2, TLP-3, TLP18.3, TMAC2, TOC1, TOC132, TOM3, TPPE, TPPH, TPPJ,
TRFL3, TRFL6, TRFL9, TRM5, TRP1, TSPO, TZP, U3D, UBC16, UBC30, UBP22, UGE5, UGT78D3, UNE5, UTR1, UVR3, VAB1, VHA-A, VPS41, WIN2, WIP2, WNK3, WNK4, WNK6, WRKY35,
WRKY42, WRKY51, XBAT33, XERO1, XT2, XTH6, XTH9, YLMG2, YUC8, ZAT, ZF14, ZF2, ZKT

Regulon: GBF1 targets
Transcription factor gene: AT4G36730
Family: bZIP
Product: G-box binding factor 1
